# Two-component system - Stenomitos frigidus
KEGG pathway sfri02020
Organism: Stenomitos frigidus (Prokaryotes > Bacteria > Cyanobacteriota > Stenomitos)
The steps and any description are KEGG's general ones. This genome's genes are matched to them by orthology.
Only part of this genome's gene assignments is listed here.
Class: Environmental Information Processing > Signal transduction

Two-component signal transduction systems enable bacteria to sense, respond, and adapt to changes in their environment or in their intracellular state. Each two-component system consists of a sensor protein-histidine kinase (HK) and a response regulator (RR). In the prototypical two-component pathway, the sensor HK phosphorylates its own conserved His residue in response to a signal(s) in the environment. Subsequently, the phosphoryl group of HK is transferred onto a specific Asp residue on the RR. The activated RR can then effect changes in cellular physiology, often by regulating gene expression. Two-component pathways thus often enable cells to sense and respond to stimuli by inducing changes in transcription.

Interactions and regulation (reference wiring, genes placed by orthology):
  Orthophosphate is linked to RBJ76_25410 [phoR] (relation type not given).
  Nickel is linked to rppB (relation type not given).
  nblS activates nblR by phosphorylation.
  RBJ76_12120 [pilJ] activates RBJ76_12140 [pilG] and RBJ76_11990 [pilH]/RBJ76_12135 [pilH] by phosphorylation.

Genes:
  RBJ76_12970: alkaline phosphatase D family protein [K01113; EC 3.1.3.1]
  RBJ76_27650: alkaline phosphatase D family protein [K01113; EC 3.1.3.1]
  glsA (RBJ76_10040): glutaminase [K01425; EC 3.5.1.2]
  wecB (RBJ76_06905): UDP-N-acetylglucosamine 2-epimerase (non-hydrolysing) [K01791; EC 5.1.3.14]
  RBJ76_09975: glutamine synthetase III [K01915; EC 6.3.1.2]
  RBJ76_04585: polysaccharide biosynthesis/export family protein [K01991]
  RBJ76_04720: phosphate ABC transporter substrate-binding protein [K02040]
  RBJ76_04725: PstS family phosphate ABC transporter substrate-binding protein [K02040]
  RBJ76_10450: PstS family phosphate ABC transporter substrate-binding protein [K02040]
  pstS (RBJ76_16905): phosphate ABC transporter substrate-binding protein PstS [K02040]
  dnaA (RBJ76_27490): chromosomal replication initiator protein [K02313]
  RBJ76_05370: type IV pilin protein [K02650]
  RBJ76_10075: type IV pilin-like G\/H family protein [K02650]
  RBJ76_13710: type IV pilin protein [K02650]
  RBJ76_12140: response regulator [K02657]
  RBJ76_11990: response regulator transcription factor [K02658]
  RBJ76_12135: response regulator transcription factor [K02658]
  RBJ76_12120: methyl-accepting chemotaxis protein [K02660]
  RBJ76_01520: response regulator [K03407; EC 2.7.13.3]
  uraH (RBJ76_23085): 5-hydroxyisourate hydrolase [K07127; EC 3.5.2.17]
  RBJ76_08780: D-alanyl-D-alanine carboxypeptidase family protein [K07260; EC 3.4.17.14]
  RBJ76_25410: sensor histidine kinase [K07636; EC 2.7.13.3]
  nblS (RBJ76_17875): two-component system, OmpR family, sensor histidine kinase NblS [K07769; EC 2.7.13.3]
  RBJ76_07660: Crp\/Fnr family transcriptional regulator [K10914]
  RBJ76_19140: Crp\/Fnr family transcriptional regulator [K10914]
  rppB (RBJ76_15780): two-component system, OmpR family, Ni(II)-sensor and/or redox sensor kinase NrsS [K11328; EC 2.7.13.3]
  nblR (RBJ76_17475): two-component system, OmpR family, response regulator NblR [K11332]
  RBJ76_05405: metal ABC transporter ATP-binding protein [K11603; EC 7.2.2.5]
